Organism: Hymenobacter sediminicola. Proteins placed by automatic annotation (unreviewed entries).

Sub-pathway: thiamine diphosphate from thiamine phosphate
Step 1 of 1: thiamine-phosphate kinase (EC 2.7.4.16). Genes: thiL (H4317_07515, A0A7G7WB91)
  thiamine phosphate + ATP = thiamine diphosphate + ADP [RHEA:15913]

Pathway: thiamine diphosphate biosynthesis (cofactor biosynthesis) in Hymenobacter sediminicola.
